Phospholipid metabolism in Paraburkholderia phenazinium

Class: Lipid metabolism. Proteins placed by automatic annotation (unreviewed entries).

Member: acyl phosphate:glycerol-3-phosphate acyltransferase (EC 2.3.1.275). Genes: plsY (SAMN05444165_5697, A0A1N6L2J1)
  an acyl phosphate + sn-glycerol 3-phosphate = a 1-acyl-sn-glycero-3-phosphate + phosphate [RHEA:34075]
Member: phosphate acyltransferase (EC 2.3.1.274). Genes: plsX (SAMN05444165_5330, A0A1N6KYY6)
  a fatty acyl-[ACP] + phosphate = an acyl phosphate + holo-[ACP] [RHEA:42292]
